Organism: Ceratophyllum demersum
Source: MapMan bin assignment (PLAZA 5.0)

Genes assigned to this bin (1):
- CDE05G1362

MapMan bin: RNA processing > RNA 3'-end processing > mRNA polyadenylation > Cleavage and Polyadenylation Specificity Factor (CPSF) complex > component Fip1
Identifier: 16.3.1.2.6
Parent bin: RNA processing > RNA 3'-end processing > mRNA polyadenylation > Cleavage and Polyadenylation Specificity Factor (CPSF) complex
